Pyridoxal 5'-phosphate salvage in Coprinopsis cinerea okayama7#130

Class: Cofactor metabolism. Proteins placed by automatic annotation (unreviewed entries).

Other members. Genes: CC1G_02918 (A8NRQ6)
